Organism: Zea mays

Receptors in cell-cell communication lists:
A0A1D6EZ76: listed by PlantPhoneDB; from orthologs
A0A1D6GKA8: listed by PlantPhoneDB; from orthologs
A0A1D6KZH0: listed by PlantPhoneDB; from orthologs
A0A1D6M4F7: listed by PlantPhoneDB; from orthologs
A0A1D6MY34: listed by PlantPhoneDB; from orthologs
A0A1D6MY35: listed by PlantPhoneDB; from orthologs
A0A1D6P4F3: listed by PlantPhoneDB; from orthologs
A0A1D6QP94: listed by PlantPhoneDB; from orthologs
A0A1D6QP96: listed by PlantPhoneDB; from orthologs
A0A1R3MG86: listed by PlantPhoneDB; from orthologs
A0A317Y0S2: listed by PlantPhoneDB; from orthologs
A0A317YDP4: listed by PlantPhoneDB; from orthologs
A0A317YJB0: listed by PlantPhoneDB; from orthologs
A0A317YLZ9: listed by PlantPhoneDB; from orthologs
A0A3L6DBM5: listed by PlantPhoneDB; from orthologs
A0A3L6DEK8: listed by PlantPhoneDB; from orthologs
A0A3L6DIL5: listed by PlantPhoneDB; from orthologs
A0A3L6DJ00: listed by PlantPhoneDB; from orthologs
A0A3L6DW82: listed by PlantPhoneDB; from orthologs
A0A3L6E3M3: listed by PlantPhoneDB; from orthologs
A0A3L6ET19: listed by PlantPhoneDB; from orthologs
A0A3L6EZI4: listed by PlantPhoneDB; from orthologs
A0A3L6FEP9: listed by PlantPhoneDB; from orthologs
A0A3L6FGC1: listed by PlantPhoneDB; from orthologs
A0A3L6FVT6: listed by PlantPhoneDB; from orthologs
A0A3L6FWU6: listed by PlantPhoneDB; from orthologs
A0A3L6G3J2: listed by PlantPhoneDB; from orthologs
A0A3L6G417: listed by PlantPhoneDB; from orthologs
B4F8V8: listed by PlantPhoneDB; from orthologs
B4FVH4: listed by PlantPhoneDB; from orthologs
B4G1L3: listed by PlantPhoneDB; from orthologs
B6ST31: listed by PlantPhoneDB; from orthologs
B6SV38: listed by PlantPhoneDB; from orthologs
B6TF11: listed by PlantPhoneDB; from orthologs
B6TSV4: listed by PlantPhoneDB; from orthologs
B6U0R1: listed by PlantPhoneDB; from orthologs
B6UCN1: listed by PlantPhoneDB; from orthologs
C0HI15: listed by PlantPhoneDB; from orthologs
C0P3B0: listed by PlantPhoneDB; from orthologs
C0P5U5: listed by PlantPhoneDB; from orthologs
C0PAY7: listed by PlantPhoneDB; from orthologs
C0PBR1: listed by PlantPhoneDB; from orthologs
C0PHE6: listed by PlantPhoneDB; from orthologs
C4J1A4: listed by PlantPhoneDB; from orthologs
CesA-4: listed by PlantPhoneDB; from orthologs
HAK10: listed by PlantPhoneDB; from orthologs
K7VIZ8: listed by PlantPhoneDB; from orthologs
LOC100281197: listed by PlantPhoneDB; from orthologs
LOC100285094: listed by PlantPhoneDB; from orthologs
LOC100285980: listed by PlantPhoneDB; from orthologs
LOC100304354: listed by PlantPhoneDB; from orthologs
LOC103630365: listed by PlantPhoneDB; from orthologs
LOC103631259: listed by PlantPhoneDB; from orthologs
LOC103633057: listed by PlantPhoneDB; from orthologs
LOC103639428: listed by PlantPhoneDB; from orthologs
LOC542624: listed by PlantPhoneDB; from orthologs
LOC542664: listed by PlantPhoneDB; from orthologs
pk3: listed by PlantPhoneDB; from orthologs

Ligand: A0A317Y6F6